Organism: Secale cereale
Source: MapMan bin assignment (PLAZA 5.0)

Genes assigned to this bin (1):
- GWHGASIY025842

MapMan bin: Cell cycle organisation > mitosis and meiosis > metaphase to anaphase transition > Anaphase-Promoting Complex/Cyclosome (APC/C)-dependent ubiquitination > APC/C E3 ubiquitin protein ligase complex > platform subcomplex > component APC5
Identifier: 13.3.3.1.1.1.3
Parent bin: Cell cycle organisation > mitosis and meiosis > metaphase to anaphase transition > Anaphase-Promoting Complex/Cyclosome (APC/C)-dependent ubiquitination > APC/C E3 ubiquitin protein ligase complex > platform subcomplex
